UDP-N-acetyl-D-galactosamine biosynthesis II in Saccharina latissima
Subsystem of 16bestgem Saccharina latissima FEMALE, a genome-scale metabolic model of Saccharina latissima. It holds 4 reactions and 21 genes.

reaction | equation | compartment | EC | gene rule | PMID
ATP:D-glucose 6-phosphotransferase | D-glucopyranose + ATP -> D-glucopyranose 6-phosphate + ADP + H+ | cytosol | - | (S_latissima_F_contig617_13978_1) or (S_latissima_F_contig513_12802_1) or (S_latissima_F_contig508_12708_1) or (S_latissima_F_contig2_5917_1) or (S_latissima_F_contig754_15381_1) or (S_latissima_F_contig108_668_1) | -
beta-D-Glucose 6-phosphate ketol-isomerase | α-D-glucose 6-phosphate <-> β-D-fructofuranose 6-phosphate | cytosol | - | (S_latissima_F_contig1618_4210_1) or (S_latissima_F_contig2287_7071_1) or (S_latissima_F_contig42_11440_1) or (S_latissima_F_contig618_13994_1) or (S_latissima_F_contig1618_4210_1 and S_latissima_F_contig2287_7071_1) | -
N-Acetyl-D-glucosamine 1-phosphate 1,6-phosphomutase | N-acetyl-D-glucosamine 6-phosphate <-> N-acetyl-α-D-glucosamine 1-phosphate | cytosol | - | (S_latissima_F_contig1298_2234_1 and S_latissima_F_contig140_2962_1) or (S_latissima_F_contig1073_627_1) or (S_latissima_F_contig963_17401_1) or (S_latissima_F_contig273_8523_1) | -
UTP:N-acetyl-alpha-D-glucosamine-1-phosphate uridylyltransferase | UTP + N-acetyl-α-D-glucosamine 1-phosphate + H+ -> UDP-N-acetyl-α-D-glucosamine + diphosphate | cytosol | - | (S_latissima_F_contig299_9182_1) or (S_latissima_F_contig693_14728_1) or (S_latissima_F_contig1920_5587_1) or (S_latissima_F_contig44_11759_1) or (S_latissima_F_contig1340_2533_1) or (S_latissima_F_contig299_9182_1 and S_latissima_F_contig693_14728_1) or (S_latissima_F_contig2201_6790_1) | -

Genes: S_latissima_F_contig617_13978_1, S_latissima_F_contig513_12802_1, S_latissima_F_contig508_12708_1, S_latissima_F_contig2_5917_1, S_latissima_F_contig754_15381_1, S_latissima_F_contig108_668_1, S_latissima_F_contig299_9182_1, S_latissima_F_contig693_14728_1, S_latissima_F_contig1920_5587_1, S_latissima_F_contig44_11759_1, S_latissima_F_contig1340_2533_1, S_latissima_F_contig2201_6790_1, S_latissima_F_contig1618_4210_1, S_latissima_F_contig2287_7071_1, S_latissima_F_contig42_11440_1, S_latissima_F_contig618_13994_1, S_latissima_F_contig1298_2234_1, S_latissima_F_contig140_2962_1, S_latissima_F_contig1073_627_1, S_latissima_F_contig963_17401_1, S_latissima_F_contig273_8523_1